Organism: Callithrix jacchus

Ligands in cell-cell communication lists:
1. PECAM1: listed by ConnectomeDB2025; inferred from the human pair; PMID 9551996

Receptor: CD38